Glycine biosynthesis in Convivina intestini

Class: Amino-acid biosynthesis. Proteins placed by automatic annotation (unreviewed entries).

Sub-pathway: glycine from L-serine
Step 1 of 1: glycine hydroxymethyltransferase (EC 2.1.2.1). Genes: glyA (C7384_101130, A0A2U1DEV7)
  (6R)-5,10-methylene-5,6,7,8-tetrahydrofolate + glycine + H2O = (6S)-5,6,7,8-tetrahydrofolate + L-serine [RHEA:15481]
